# Bacterial invasion of epithelial cells - Rosa chinensis (China rose)
KEGG pathway rcn05100
Organism: Rosa chinensis (China rose) (Eukaryotes > Plants > Eudicots > Rose family)
Projected from a reference pathway through KEGG orthologs, so not all of it need apply to this organism.
Class: Human Diseases > Infectious disease: bacterial

[Genes]
- 112172302: rac-like GTP-binding protein RAC1 [K04392]
- 112173840: rac-like GTP-binding protein 5 [K04392]
- 112176621: rac-like GTP-binding protein 3 [K04392]
- 112180580: rac-like GTP-binding protein RAC2 [K04392]
- 112182353: rac-like GTP-binding protein ARAC7 [K04392]
- 112183291: rac-like GTP-binding protein RAC2 [K04392]
- 112184278: rac-like GTP-binding protein ARAC7 [K04392]
- 112187198: rac-like GTP-binding protein ARAC1 [K04392]
- 112189418: rac-like GTP-binding protein ARAC7 [K04392]
- 112190115: rac-like GTP-binding protein ARAC7 [K04392]
- 112195202: rac-like GTP-binding protein ARAC7 [K04392]
- 112187865: actin-related protein 2 [K17260]
- 112198053: actin-related protein 3 isoform X2 [K18584]
- 112189853: actin-related protein 2/3 complex subunit 1B [K05757]
- 112168250: actin-related protein 2/3 complex subunit 2A [K05758]
- 112196341: actin-related protein 2/3 complex subunit 2B isoform X1 [K05758]
- 112167519: actin-related protein 2/3 complex subunit 3 [K05756]
- 112176450: actin-related protein 2/3 complex subunit 4 [K05755]
- 112198550: actin-related protein 2/3 complex subunit 4 isoform X3 [K05755]
- 112181720: actin-related protein 2/3 complex subunit 5A [K05754]
- 112172473: dynamin-2A [K01528; EC 3.6.5.5]
- 112166706: clathrin heavy chain 1 [K04646]
- 112183002: clathrin heavy chain 1 [K04646]
- 112165997: integrin-linked protein kinase 1 [K06272; EC 2.7.11.1]
- 112165386: DNA polymerase zeta processivity subunit [K13728]
